One subsystem of sjapgem S.japonica carotenoid curated, a genome-scale metabolic model of Saccharina japonica: 9 reactions and 10 genes.

1. 4-diphosphocytidyl-2C-methyl-D-erythritol synthase
   CTP + H+ + 2-C-methyl-D-erythritol 4-phosphate → 4-(cytidine 5'-diphospho)-2-C-methyl-D-erythritol + diphosphate  (cytosol)
   Genes: SJ10622

2. 4-diphosphocytidyl-2-C-methylerythritol kinase
   ATP + 4-(cytidine 5'-diphospho)-2-C-methyl-D-erythritol → H+ + 2-phospho-4-(cytidine 5'-diphospho)-2-C-methyl-D-erythritol + ADP  (cytosol)
   Genes: SJ02470

3. 2C-methyl-D-erythritol 2,4-cyclodiphosphate synthase
   2-phospho-4-(cytidine 5'-diphospho)-2-C-methyl-D-erythritol → 2-C-methyl-D-erythritol-2,4-cyclodiphosphate + CMP  (cytosol)
   Genes: SJ21110

4. 4-hydroxy-3-methylbut-2-en-1-yl diphosphate synthase
   2-C-methyl-D-erythritol-2,4-cyclodiphosphate + H+ + 2 a reduced ferredoxin [iron-sulfur] cluster → H2O + 2 an oxidized ferredoxin [iron-sulfur] cluster + (E)-4-hydroxy-3-methylbut-2-en-1-yl diphosphate  (cytosol)
   Genes: SJ05642

5. isopentenyl-diphosphate:NAD(P)+ oxidoreductase
   (E)-4-hydroxy-3-methylbut-2-en-1-yl diphosphate + 2 a reduced ferredoxin [iron-sulfur] cluster + 2 H+ → isopentenyl diphosphate + 2 an oxidized ferredoxin [iron-sulfur] cluster + H2O  (cytosol)
   Genes: SJ04795

6. isopentenyl diphosphate isomerase
   isopentenyl diphosphate ⇌ dimethylallyl diphosphate  (cytosol)
   Genes: (SJ13532) or (SJ15203)

7. dimethylallyl-diphosphate:NAD(P)+ oxidoreductase
   (E)-4-hydroxy-3-methylbut-2-en-1-yl diphosphate + 2 a reduced ferredoxin [iron-sulfur] cluster + 2 H+ → dimethylallyl diphosphate + 2 an oxidized ferredoxin [iron-sulfur] cluster + H2O  (cytosol)
   Genes: SJ04795

8. 1-deoxy-D-xylulose 5-phosphate reductoisomerase
   NADP+ + 2-C-methyl-D-erythritol 4-phosphate ⇌ 1-deoxy-D-xylulose 5-phosphate + NADPH + H+  (cytosol)
   Genes: SJ11908

9. 1-deoxy-D-xylulose-5-phosphate synthase
   H+ + pyruvate + D-glyceraldehyde 3-phosphate → 1-deoxy-D-xylulose 5-phosphate + CO2  (cytosol)
   Genes: (SJ12529) or (SJ15200)

Subsystem: methylerythritol phosphate pathway II